A KEGG organism pathway
Organism: Bacillus aquiflavi (Prokaryotes > Bacteria > Bacilli > Bacillus)
The steps and any description are KEGG's general ones. This genome's genes are matched to them by orthology.
Only part of this genome's gene assignments is listed here.

Reaction sequence 1
Step 1: Pyruvate => (S)-2-Acetolactate. (S)-2-Acetolactate + CO2 <=> 2 Pyruvate (R00226, EC 2.2.1.6). Catalysed by acetolactate synthase I/II/III large subunit: ilvB (K6959_12185); acetolactate synthase I/III small subunit: ilvN (K6959_12180).
Step 2: (S)-2-Acetolactate <=> 3-Hydroxy-3-methyl-2-oxobutanoic acid (R05071, EC 1.1.1.86). Catalysed by ketol-acid reductoisomerase: ilvC (K6959_12175).
Step 3: 3-Hydroxy-3-methyl-2-oxobutanoic acid <=> (R)-2,3-Dihydroxy-3-methylbutanoate. (R)-2,3-Dihydroxy-3-methylbutanoate + NADP+ <=> 3-Hydroxy-3-methyl-2-oxobutanoic acid + NADPH + H+ (R04440, EC 1.1.1.86). Catalysed by ketol-acid reductoisomerase: ilvC.
Alternative to steps 2-3: (S)-2-Acetolactate => (R)-2,3-Dihydroxy-3-methylbutanoate. (R)-2,3-Dihydroxy-3-methylbutanoate + NADP+ <=> (S)-2-Acetolactate + NADPH + H+ (R04439, EC 1.1.1.86). Catalysed by ketol-acid reductoisomerase: ilvC.
Step 4: (R)-2,3-Dihydroxy-3-methylbutanoate => 3-Methyl-2-oxobutanoic acid. (R)-2,3-Dihydroxy-3-methylbutanoate <=> 3-Methyl-2-oxobutanoic acid + H2O (R04441, EC 4.2.1.9). Catalysed by dihydroxy-acid dehydratase: ilvD (K6959_04815).
Step 5: 3-Methyl-2-oxobutanoic acid => L-Valine. L-Valine + 2-Oxoglutarate <=> 3-Methyl-2-oxobutanoic acid + L-Glutamate (R01214, EC 2.6.1.42). Catalysed by branched-chain amino acid aminotransferase: ilvE (K6959_12190).
Step 6: New starting compound: 2-Oxobutanoate => (S)-2-Aceto-2-hydroxybutanoate. Pyruvate + 2-Oxobutanoate <=> (S)-2-Aceto-2-hydroxybutanoate + CO2 (R08648, EC 2.2.1.6). Catalysed by acetolactate synthase I/II/III large subunit: ilvB; acetolactate synthase I/III small subunit: ilvN.
Step 7: (S)-2-Aceto-2-hydroxybutanoate <=> (R)-3-Hydroxy-3-methyl-2-oxopentanoate (R05069, EC 1.1.1.86). Catalysed by ketol-acid reductoisomerase: ilvC.
Step 8: (R)-3-Hydroxy-3-methyl-2-oxopentanoate <=> (R)-2,3-Dihydroxy-3-methylpentanoate. (R)-2,3-Dihydroxy-3-methylpentanoate + NADP+ <=> (R)-3-Hydroxy-3-methyl-2-oxopentanoate + NADPH + H+ (R05068, EC 1.1.1.86). Catalysed by ketol-acid reductoisomerase: ilvC.
Step 9: (R)-2,3-Dihydroxy-3-methylpentanoate => (S)-3-Methyl-2-oxopentanoic acid. (R)-2,3-Dihydroxy-3-methylpentanoate <=> (S)-3-Methyl-2-oxopentanoic acid + H2O (R05070, EC 4.2.1.9). Catalysed by dihydroxy-acid dehydratase: ilvD.
Step 10: (S)-3-Methyl-2-oxopentanoic acid => L-Isoleucine. L-Isoleucine + 2-Oxoglutarate <=> (S)-3-Methyl-2-oxopentanoic acid + L-Glutamate (R02199, EC 2.6.1.42). Catalysed by branched-chain amino acid aminotransferase: ilvE.

Reaction sequence 2
Step 1: 3-Methyl-2-oxobutanoic acid + Acetyl-CoA => alpha-Isopropylmalate. alpha-Isopropylmalate + CoA <=> Acetyl-CoA + 3-Methyl-2-oxobutanoic acid + H2O (R01213, EC 2.3.3.13). Catalysed by 2-isopropylmalate synthase: K6959_12170.
Step 2: alpha-Isopropylmalate <=> (2R,3S)-3-Isopropylmalate. alpha-Isopropylmalate <=> 2-Isopropylmaleate + H2O (R03968, EC 4.2.1.33). Catalysed by 3-isopropylmalate/(R)-2-methylmalate dehydratase large subunit: leuC (K6959_12160); 3-isopropylmalate/(R)-2-methylmalate dehydratase small subunit: leuD (K6959_12155). Then: (2R,3S)-3-Isopropylmalate <=> 2-Isopropylmaleate + H2O (R04001, EC 4.2.1.33). Catalysed by 3-isopropylmalate/(R)-2-methylmalate dehydratase large subunit: leuC; 3-isopropylmalate/(R)-2-methylmalate dehydratase small subunit: leuD.
Step 3: (2R,3S)-3-Isopropylmalate => 4-Methyl-2-oxopentanoate. (2R,3S)-3-Isopropylmalate + NAD+ <=> (2S)-2-Isopropyl-3-oxosuccinate + NADH + H+ (R04426, EC 1.1.1.85). Catalysed by 3-isopropylmalate dehydrogenase: leuB (K6959_12165). Then: 4-Methyl-2-oxopentanoate + CO2 <=> (2S)-2-Isopropyl-3-oxosuccinate (R01652). Non-enzymatic.

Reaction sequence 3 (genes listed for only part of it)
Step 1: Pyruvate => (R)-2-Methylmalate. Reaction R07399.
Step 2: (R)-2-Methylmalate => 2-Methylmaleate. (R)-2-Methylmalate <=> 2-Methylmaleate + H2O (R03896, EC 4.2.1.35). Catalysed by 3-isopropylmalate/(R)-2-methylmalate dehydratase large subunit: leuC; 3-isopropylmalate/(R)-2-methylmalate dehydratase small subunit: leuD.
Step 3: 2-Methylmaleate => D-erythro-3-Methylmalate. 2-Methylmaleate + H2O <=> D-erythro-3-Methylmalate (R03898, EC 4.2.1.35). Catalysed by 3-isopropylmalate/(R)-2-methylmalate dehydratase large subunit: leuC; 3-isopropylmalate/(R)-2-methylmalate dehydratase small subunit: leuD.
Step 4: D-erythro-3-Methylmalate => 2-Oxobutanoate. 2-Oxobutanoate + CO2 + NADH + H+ <=> D-erythro-3-Methylmalate + NAD+ (R00994, EC 1.1.1.85). Catalysed by 3-isopropylmalate dehydrogenase: leuB.

Further reactions
L-Threonine => 2-Oxobutanoate. L-Threonine <=> 2-Oxobutanoate + Ammonia (R00996, EC 4.3.1.19). Catalysed by threonine dehydratase: ilvA (K6959_09225), K6959_18400.
3-Methyl-2-oxobutanoic acid => L-Valine. L-Valine + H2O + NAD+ <=> 3-Methyl-2-oxobutanoic acid + Ammonia + NADH + H+ (R01434, EC 1.4.1.9). Catalysed by leucine dehydrogenase: bcd (K6959_10630).
(S)-3-Methyl-2-oxopentanoic acid => L-Isoleucine. L-Isoleucine + NAD+ + H2O <=> (S)-3-Methyl-2-oxopentanoic acid + Ammonia + NADH + H+ (R02196, EC 1.4.1.9). Catalysed by leucine dehydrogenase: bcd.
L-Leucine <=> 4-Methyl-2-oxopentanoate. L-Leucine + H2O + NAD+ <=> 4-Methyl-2-oxopentanoate + Ammonia + NADH + H+ (R01088, EC 1.4.1.9). Catalysed by leucine dehydrogenase: bcd.
L-Leucine <=> 4-Methyl-2-oxopentanoate. L-Leucine + 2-Oxoglutarate <=> 4-Methyl-2-oxopentanoate + L-Glutamate (R01090, EC 2.6.1.42). Catalysed by branched-chain amino acid aminotransferase: ilvE.

Name of this pathway: Valine, leucine and isoleucine biosynthesis - Bacillus aquiflavi
KEGG pathway baqu00290
Class: Metabolism > Amino acid metabolism

Modules complete in this genome
Valine/isoleucine biosynthesis, pyruvate => valine / 2-oxobutanoate => isoleucine (M00019)
Isoleucine biosynthesis, threonine => 2-oxobutanoate => isoleucine (M00570)
Leucine biosynthesis, 2-oxoisovalerate => 2-oxoisocaproate (M00432)
